# Zpz_sc00509.1.g00320.1.am.mk targets

Organism: Zoysia pacifica
Source: PlantRegMap
Method: promoter motif matches that lie in conserved elements or pass the FunTFBS conservation filter

Targets with a functional binding site (FunTFBS) (21):
Zpz_sc00036.1.g00790.1.sm.mkhc, Zpz_sc02771.1.g00020.1.am.mk, Zpz_sc00529.1.g00310.1.sm.mk, Zpz_sc01115.1.g00170.1.am.mk, Zpz_sc00102.1.g00130.1.am.mk, Zpz_sc03479.1.g00030.1.am.mk, Zpz_sc00665.1.g00010.1.am.mk, Zpz_sc01808.1.g00170.1.sm.mkhc, Zpz_sc00521.1.g00030.1.am.mk, Zpz_sc02754.1.g00020.1.sm.mkhc, Zpz_sc00060.1.g00350.1.am.mk, Zpz_sc03229.1.g00040.1.sm.mkhc, Zpz_sc01949.1.g00090.1.sm.mk, Zpz_sc00145.1.g00460.1.sm.mkhc, Zpz_sc00105.1.g00310.1.am.mk, Zpz_sc01690.1.g00070.1.sm.mk, Zpz_sc00341.1.g00240.1.am.mk, Zpz_sc02452.1.g00040.1.sm.mkhc, Zpz_sc02394.1.g00060.1.am.mk, Zpz_sc01268.1.g00070.1.am.mkhc, Zpz_sc01055.1.g00270.1.am.mk

Targets with a motif in a conserved element (72):
Zpz_sc00008.1.g01170.1.am.mk, Zpz_sc00027.1.g00300.1.am.mkhc, Zpz_sc00027.1.g00960.1.am.mk, Zpz_sc00034.1.g00500.1.am.mk, Zpz_sc00077.1.g00200.1.am.mk, Zpz_sc00077.1.g00210.1.am.mk, Zpz_sc00084.1.g00390.1.sm.mkhc, Zpz_sc00124.1.g00370.1.sm.mkhc, Zpz_sc00167.1.g00380.1.sm.mk, Zpz_sc00181.1.g00250.1.am.mk, Zpz_sc00187.1.g00040.1.am.mk, Zpz_sc00187.1.g00050.1.am.mk, Zpz_sc00187.1.g00340.1.am.mk, Zpz_sc00271.1.g00020.1.am.mk, Zpz_sc00282.1.g00470.1.sm.mkhc, Zpz_sc00359.1.g00110.1.am.mk, Zpz_sc00372.1.g00280.1.sm.mkhc, Zpz_sc00391.1.g00160.1.sm.mk, Zpz_sc00398.1.g00340.1.am.mkhc, Zpz_sc00399.1.g00080.1.am.mk, Zpz_sc00404.1.g00180.1.am.mk, Zpz_sc00425.1.g00210.1.am.mkhc, Zpz_sc00426.1.g00290.1.sm.mk, Zpz_sc00491.1.g00020.1.am.mk, Zpz_sc00529.1.g00340.1.sm.mk,
Zpz_sc00580.1.g00240.1.am.mk, Zpz_sc00586.1.g00210.1.am.mkhc, Zpz_sc00647.1.g00190.1.am.mk, Zpz_sc00649.1.g00010.1.am.mk, Zpz_sc00651.1.g00070.1.sm.mk, Zpz_sc00654.1.g00120.1.am.mk, Zpz_sc00738.1.g00220.1.am.mk, Zpz_sc00843.1.g00010.1.sm.mk, Zpz_sc00845.1.g00110.1.am.mk, Zpz_sc00849.1.g00150.1.am.mkhc, Zpz_sc00885.1.g00100.1.am.mk, Zpz_sc00886.1.g00070.1.am.mk, Zpz_sc00956.1.g00060.1.am.mk, Zpz_sc00957.1.g00320.1.am.mk, Zpz_sc00965.1.g00150.1.am.mk, Zpz_sc00965.1.g00160.1.sm.mkhc, Zpz_sc01055.1.g00030.1.sm.mkhc, Zpz_sc01080.1.g00210.1.sm.mkhc, Zpz_sc01083.1.g00120.1.sm.mk, Zpz_sc01131.1.g00040.1.am.mk, Zpz_sc01131.1.g00050.1.am.mk, Zpz_sc01204.1.g00050.1.am.mk, Zpz_sc01204.1.g00060.1.am.mk, Zpz_sc01207.1.g00080.1.sm.mkhc, Zpz_sc01211.1.g00260.1.sm.mkhc,
Zpz_sc01372.1.g00200.1.am.mk, Zpz_sc01434.1.g00060.1.sm.mk, Zpz_sc01478.1.g00200.1.am.mk, Zpz_sc01478.1.g00210.1.am.mk, Zpz_sc01548.1.g00170.1.am.mk, Zpz_sc01619.1.g00010.1.am.mk, Zpz_sc01660.1.g00050.1.am.mk, Zpz_sc01668.1.g00160.1.sm.mk, Zpz_sc01822.1.g00040.1.am.mk, Zpz_sc01973.1.g00090.1.am.mk, Zpz_sc02045.1.g00120.1.sm.mk, Zpz_sc02153.1.g00100.1.sm.mkhc, Zpz_sc02252.1.g00090.1.am.mk, Zpz_sc02337.1.g00030.1.sm.mk, Zpz_sc02549.1.g00110.1.sm.mk, Zpz_sc02620.1.g00110.1.sm.mk, Zpz_sc02815.1.g00070.1.sm.mkhc, Zpz_sc02838.1.g00030.1.am.mk, Zpz_sc02940.1.g00010.1.am.mk, Zpz_sc03330.1.g00010.1.sm.mk, Zpz_sc03907.1.g00030.1.am.mkhc, Zpz_sc03919.1.g00010.1.am.mk
